Myo-inositol biosynthesis in Anas platyrhynchos

Class: Polyol metabolism. Proteins placed by automatic annotation (unreviewed entries).

Sub-pathway: myo-inositol from D-glucose 6-phosphate
Step 1 of 2: inositol-3-phosphate synthase (EC 5.5.1.4). Genes: Anapl_18461 (R0J7A6)
  D-glucose 6-phosphate = 1D-myo-inositol 3-phosphate [RHEA:10716]
Step 2 of 2: inositol-phosphate phosphatase (EC 3.1.3.25). Genes: Anapl_11198 (R0LWA9)
  a myo-inositol phosphate + H2O = myo-inositol + phosphate [RHEA:24056]
Step 2 of 2: inositol-phosphate phosphatase (EC 3.1.3.25); D-galactose 1-phosphate phosphatase (EC 3.1.3.94). Genes: Anapl_14850 (R0K0Z3)
  a myo-inositol phosphate + H2O = myo-inositol + phosphate [RHEA:24056]
  1D-myo-inositol 2-phosphate + H2O = myo-inositol + phosphate [RHEA:44152]
  alpha-D-galactose 1-phosphate + H2O = D-galactose + phosphate [RHEA:29315]
  adenosine 2'-phosphate + H2O = adenosine + phosphate [RHEA:37343]
  1D-myo-inositol 1-phosphate + H2O = myo-inositol + phosphate [RHEA:27670]
  1D-myo-inositol 4-phosphate + H2O = myo-inositol + phosphate [RHEA:30735]
  1D-myo-inositol 5-phosphate + H2O = myo-inositol + phosphate [RHEA:44156]
  glycerol 2-phosphate + H2O = glycerol + phosphate [RHEA:13105]
  1D-myo-inositol 6-phosphate + H2O = myo-inositol + phosphate [RHEA:44160]
  1D-myo-inositol 3-phosphate + H2O = myo-inositol + phosphate [RHEA:30739]
  alpha-D-glucose 1-phosphate + H2O = D-glucose + phosphate [RHEA:19933]
  beta-D-fructose 1-phosphate + H2O = D-fructose + phosphate [RHEA:35603]
  scyllo-inositol 1-phosphate + H2O = scyllo-inositol + phosphate [RHEA:82131]
  D-glucose 6-phosphate + H2O = D-glucose + phosphate [RHEA:16689]
